Organism: Capsella rubella
Source: PlantRegMap
Method: promoter scan with the factor's binding motif, no further support

Genes with the motif in their promoter (353):
Carubv10007976m.g, Carubv10009925m.g, Carubv10017447m.g, Carubv10000219m.g, Carubv10008817m.g, Carubv10011015m.g, Carubv10011560m.g, Carubv10027160m.g, Carubv10022292m.g, Carubv10026571m.g, Carubv10012180m.g, Carubv10016429m.g, Carubv10020304m.g, Carubv10009414m.g, Carubv10012101m.g, Carubv10025800m.g, Carubv10012795m.g, Carubv10019078m.g, Carubv10025075m.g, Carubv10023914m.g, Carubv10016108m.g, Carubv10026955m.g, Carubv10027790m.g, Carubv10001878m.g, Carubv10002821m.g,
Carubv10020410m.g, Carubv10020647m.g, Carubv10009631m.g, Carubv10024772m.g, Carubv10001251m.g, Carubv10016334m.g, Carubv10013849m.g, Carubv10018445m.g, Carubv10003679m.g, Carubv10017380m.g, Carubv10020087m.g, Carubv10010138m.g, Carubv10019299m.g, Carubv10012853m.g, Carubv10028310m.g, Carubv10025820m.g, Carubv10018951m.g, Carubv10001704m.g, Carubv10022460m.g, Carubv10021336m.g, Carubv10017448m.g, Carubv10003443m.g, Carubv10023817m.g, Carubv10026823m.g, Carubv10006026m.g,
Carubv10002112m.g, Carubv10016511m.g, Carubv10000153m.g, Carubv10025405m.g, Carubv10012988m.g, Carubv10009615m.g, Carubv10013779m.g, Carubv10013852m.g, Carubv10007247m.g, Carubv10024272m.g, Carubv10006752m.g, Carubv10020471m.g, Carubv10004959m.g, Carubv10008197m.g, Carubv10004432m.g, Carubv10001025m.g, Carubv10006444m.g, Carubv10009317m.g, Carubv10020999m.g, Carubv10017135m.g, Carubv10000489m.g, Carubv10021450m.g, Carubv10000395m.g, Carubv10028455m.g, Carubv10011350m.g,
Carubv10000060m.g, Carubv10002503m.g, Carubv10018721m.g, Carubv10005412m.g, Carubv10008034m.g, Carubv10020555m.g, Carubv10003213m.g, Carubv10002951m.g, Carubv10018734m.g, Carubv10006180m.g, Carubv10002813m.g, Carubv10027896m.g, Carubv10011915m.g, Carubv10021786m.g, Carubv10018578m.g, Carubv10001547m.g, Carubv10020500m.g, Carubv10002238m.g, Carubv10009602m.g, Carubv10022243m.g, Carubv10012335m.g, Carubv10027804m.g, Carubv10027502m.g, Carubv10025552m.g, Carubv10014505m.g,
Carubv10017723m.g, Carubv10001149m.g, Carubv10012946m.g, Carubv10000496m.g, Carubv10005912m.g, Carubv10004245m.g, Carubv10000775m.g, Carubv10007224m.g, Carubv10016725m.g, Carubv10017944m.g, Carubv10025107m.g, Carubv10021398m.g, Carubv10020292m.g, Carubv10025984m.g, Carubv10018798m.g, Carubv10028594m.g, Carubv10011394m.g, Carubv10011444m.g, Carubv10024426m.g, Carubv10006528m.g, Carubv10028316m.g, Carubv10016141m.g, Carubv10013474m.g, Carubv10018824m.g, Carubv10001114m.g,
Carubv10028289m.g, Carubv10022085m.g, Carubv10016514m.g, Carubv10015326m.g, Carubv10010495m.g, Carubv10014487m.g, Carubv10026934m.g, Carubv10019129m.g, Carubv10025571m.g, Carubv10003498m.g, Carubv10002486m.g, Carubv10018110m.g, Carubv10006566m.g, Carubv10014675m.g, Carubv10000573m.g, Carubv10026406m.g, Carubv10019603m.g, Carubv10018854m.g, Carubv10022305m.g, Carubv10018803m.g, Carubv10018644m.g, Carubv10000093m.g, Carubv10017568m.g, Carubv10008894m.g, Carubv10023932m.g,
Carubv10017195m.g, Carubv10001731m.g, Carubv10022651m.g, Carubv10010390m.g, Carubv10028158m.g, Carubv10028629m.g, Carubv10011509m.g, Carubv10003780m.g, Carubv10022778m.g, Carubv10013695m.g, Carubv10023778m.g, Carubv10027562m.g, Carubv10005244m.g, Carubv10002775m.g, Carubv10011256m.g, Carubv10011195m.g, Carubv10021643m.g, Carubv10004529m.g, Carubv10002784m.g, Carubv10000317m.g, Carubv10013056m.g, Carubv10026601m.g, Carubv10013557m.g, Carubv10004928m.g, Carubv10003889m.g,
Carubv10025602m.g, Carubv10016965m.g, Carubv10019441m.g, Carubv10020124m.g, Carubv10001887m.g, Carubv10020903m.g, Carubv10015529m.g, Carubv10014061m.g, Carubv10005448m.g, Carubv10002314m.g, Carubv10027227m.g, Carubv10020155m.g, Carubv10021324m.g, Carubv10024295m.g, Carubv10010290m.g, Carubv10020711m.g, Carubv10018569m.g, Carubv10024596m.g, Carubv10022572m.g, Carubv10026785m.g, Carubv10027731m.g, Carubv10027818m.g, Carubv10028243m.g, Carubv10010925m.g, Carubv10019771m.g,
Carubv10015401m.g, Carubv10027673m.g, Carubv10001089m.g, Carubv10016266m.g, Carubv10021630m.g, Carubv10021170m.g, Carubv10024552m.g, Carubv10001009m.g, Carubv10024054m.g, Carubv10017660m.g, Carubv10002990m.g, Carubv10009046m.g, Carubv10009567m.g, Carubv10019501m.g, Carubv10005543m.g, Carubv10012567m.g, Carubv10018551m.g, Carubv10019194m.g, Carubv10016562m.g, Carubv10008004m.g, Carubv10020876m.g, Carubv10009169m.g, Carubv10025129m.g, Carubv10010327m.g, Carubv10011174m.g,
Carubv10023904m.g, Carubv10017107m.g, Carubv10006685m.g, Carubv10002315m.g, Carubv10011686m.g, Carubv10007017m.g, Carubv10007676m.g, Carubv10015983m.g, Carubv10017472m.g, Carubv10003820m.g, Carubv10014632m.g, Carubv10022219m.g, Carubv10017752m.g, Carubv10026507m.g, Carubv10003655m.g, Carubv10021982m.g, Carubv10024990m.g, Carubv10026974m.g, Carubv10025424m.g, Carubv10021593m.g, Carubv10026407m.g, Carubv10019721m.g, Carubv10004559m.g, Carubv10005904m.g, Carubv10001420m.g,
Carubv10018621m.g, Carubv10023654m.g, Carubv10004759m.g, Carubv10020079m.g, Carubv10004195m.g, Carubv10010335m.g, Carubv10014842m.g, Carubv10003725m.g, Carubv10005072m.g, Carubv10021881m.g, Carubv10009062m.g, Carubv10020358m.g, Carubv10022410m.g, Carubv10020540m.g, Carubv10004577m.g, Carubv10011156m.g, Carubv10008091m.g, Carubv10019357m.g, Carubv10000601m.g, Carubv10024077m.g, Carubv10010768m.g, Carubv10015578m.g, Carubv10009694m.g, Carubv10022887m.g, Carubv10025738m.g,
Carubv10014437m.g, Carubv10019539m.g, Carubv10021182m.g, Carubv10024726m.g, Carubv10026123m.g, Carubv10014698m.g, Carubv10023845m.g, Carubv10027678m.g, Carubv10020456m.g, Carubv10000090m.g, Carubv10025849m.g, Carubv10011091m.g, Carubv10020064m.g, Carubv10010703m.g, Carubv10009827m.g, Carubv10020127m.g, Carubv10011732m.g, Carubv10011654m.g, Carubv10015397m.g, Carubv10010610m.g, Carubv10006244m.g, Carubv10025547m.g, Carubv10025389m.g, Carubv10004708m.g, Carubv10008192m.g,
Carubv10010190m.g, Carubv10027406m.g, Carubv10006446m.g, Carubv10016005m.g, Carubv10012495m.g, Carubv10027077m.g, Carubv10017476m.g, Carubv10020050m.g, Carubv10025570m.g, Carubv10022112m.g, Carubv10015385m.g, Carubv10023858m.g, Carubv10007970m.g, Carubv10022073m.g, Carubv10017347m.g, Carubv10027863m.g, Carubv10002976m.g, Carubv10009385m.g, Carubv10001840m.g, Carubv10027338m.g, Carubv10021829m.g, Carubv10007907m.g, Carubv10021169m.g, Carubv10022011m.g, Carubv10018273m.g,
Carubv10014003m.g, Carubv10002437m.g, Carubv10018998m.g, Carubv10015741m.g, Carubv10017863m.g, Carubv10024672m.g, Carubv10001984m.g, Carubv10016519m.g, Carubv10004188m.g, Carubv10004462m.g, Carubv10013988m.g, Carubv10025174m.g, Carubv10018306m.g, Carubv10024092m.g, Carubv10011355m.g, Carubv10005955m.g, Carubv10007328m.g, Carubv10027788m.g, Carubv10009347m.g, Carubv10010528m.g, Carubv10020848m.g, Carubv10013413m.g, Carubv10001284m.g, Carubv10027237m.g, Carubv10003720m.g,
Carubv10019488m.g, Carubv10019013m.g, Carubv10016517m.g

Regulon: Carubv10013808m.g targets
